Pathway: Biosynthesis of various plant secondary metabolites - Klebsiella pasteurii
KEGG pathway kpas00999
Organism: Klebsiella pasteurii (Prokaryotes > Bacteria > Enterobacteria > Klebsiella)
The steps and any description are KEGG's general ones. This genome's genes are matched to them by orthology.
Class: Metabolism > Biosynthesis of other secondary metabolites

## Reactions
  L-Methionine => S-Adenosyl-L-methionine. Orthophosphate + Diphosphate + S-Adenosyl-L-methionine <=> ATP + L-Methionine + H2O (R00177, EC 2.5.1.6). Catalysed by S-adenosylmethionine synthetase: metK (LUW96_02605).
  cis-beta-D-Glucosyl-2-hydroxycinnamate => cis-2-Hydroxycinnamate. cis-beta-D-Glucosyl-2-hydroxycinnamate + H2O <=> cis-2-Hydroxycinnamate + D-Glucose (R04998, EC 3.2.1.21). Catalysed by beta-glucosidase: LUW96_18725, LUW96_24070, bglX (LUW96_26330).
  3-Dehydroshikimate => 3,5-Dehydroshikimate. 3-Dehydroshikimate + NADP+ <=> 3,5-Dehydroshikimate + NADPH + H+ (R12885, EC 1.1.1.25). Catalysed by shikimate dehydrogenase: aroE (LUW96_04175), LUW96_08240.
